# Chlorocyclohexane and chlorobenzene degradation - Saccharopolyspora erythraea
KEGG pathway sen00361
Organism: Saccharopolyspora erythraea (Prokaryotes > Bacteria > Actinomycetota > Saccharopolyspora)
Projected from a reference pathway through KEGG orthologs, so not all of it need apply to this organism.
Class: Metabolism > Xenobiotics biodegradation and metabolism

Reactions
  2,5-Dichloro-carboxymethylenebut-2-en-4-olide => 2,5-Dichloro-4-oxohex-2-enedioate. 2,5-Dichloro-carboxymethylenebut-2-en-4-olide + H2O <=> 2,5-Dichloro-4-oxohex-2-enedioate (R06835, EC 3.1.1.45). Catalysed by carboxymethylenebutenolidase: SACE_4781, SACE_0218, SACE_5348, SACE_4437.
  Chloroacetic acid => Glycolate. Chloroacetic acid + H2O <=> Glycolate + Hydrochloric acid (R05287, EC 3.8.1.2, 3.8.1.3). Catalysed by 2-haloacid dehalogenase: dhlB (SACE_2965), hadL (SACE_4734), SACE_4364; haloacetate dehalogenase: SACE_2847, SACE_2200.
  cis-2-Chloro-4-carboxymethylenebut-2-en-1,4-olide => 2-Chloromaleylacetate. cis-2-Chloro-4-carboxymethylenebut-2-en-1,4-olide + H2O <=> 2-Chloromaleylacetate (R05511, EC 3.1.1.45). Catalysed by carboxymethylenebutenolidase: SACE_4781, SACE_0218, SACE_5348, SACE_4437.
  trans-4-Carboxymethylenebut-2-en-4-olide => 2-Maleylacetate. trans-4-Carboxymethylenebut-2-en-4-olide + H2O <=> 2-Maleylacetate (R06838, EC 3.1.1.45). Catalysed by carboxymethylenebutenolidase: SACE_4781, SACE_0218, SACE_5348, SACE_4437.
  4-Chlorocatechol => 3-Chloro-cis,cis-muconate. 4-Chlorocatechol + Oxygen <=> 3-Chloro-cis,cis-muconate (R04258, EC 1.13.11.1). Catalysed by catechol 1,2-dioxygenase: catA1 (SACE_4382).
  cis-4-Carboxymethylenebut-2-en-4-olide => 2-Maleylacetate. cis-4-Carboxymethylenebut-2-en-4-olide + H2O <=> 2-Maleylacetate (R03893, EC 3.1.1.45). Catalysed by carboxymethylenebutenolidase: SACE_4781, SACE_0218, SACE_5348, SACE_4437.
  3-Chloro-cis,cis-muconate => Protoanemonin. 3-Chloro-cis,cis-muconate <=> Protoanemonin + Hydrochloric acid + CO2 (R05390, EC 5.5.1.1). Catalysed by muconate cycloisomerase: SACE_4412.
  Protoanemonin => cis-Acetylacrylate. Protoanemonin + H2O <=> cis-Acetylacrylate (R05510, EC 3.1.1.45). Catalysed by carboxymethylenebutenolidase: SACE_4781, SACE_0218, SACE_5348, SACE_4437.
  Tetrachlorocatechol => Tetrachloro-cis,cis-muconate. Tetrachlorocatechol + Oxygen <=> Tetrachloro-cis,cis-muconate (R09134, EC 1.13.11.1). Catalysed by catechol 1,2-dioxygenase: catA1.
  2,3,5-Trichlorodienelactone => 2,3,5-Trichloromaleylacetate. 2,3,5-Trichlorodienelactone + H2O <=> 2,3,5-Trichloromaleylacetate (R09136, EC 3.1.1.45). Catalysed by carboxymethylenebutenolidase: SACE_4781, SACE_0218, SACE_5348, SACE_4437.
